Organism: Homo sapiens
Evidence: text mining, prediction, high-throughput screens or automatic expansion of pathway diagrams; not curated as such by hand

Text-mined or predicted regulation:
CDK1 (Cyclin-dependent kinase 1) acts on [this gene product] [NetworKIN; PMID 17570479]
MAPK8 (Mitogen-activated protein kinase 8) acts on [this gene product] [NetworKIN; PMID 17570479]
PRKCB (Protein kinase C beta type) acts on [this gene product] [NetworKIN; PMID 17570479]
Transcription factors without a cited paper, each regulates transcription of [this gene product]: CTCF, E2F1, ETS1, HNF4A, MITF, VDR, ZNF263 [PAZAR, DoRothEA confidence D]; E2F4 [ARACNe-GTEx, PAZAR, DoRothEA confidence D]; EGR1 [ENCODE-proximal, PAZAR, ReMap, DoRothEA confidence B]; KLF13, RXRA [ReMap, DoRothEA confidence D]; MAZ [ARACNe-GTEx, ReMap, DoRothEA confidence C]; MXI1 [HOCOMOCO, JASPAR, ReMap, DoRothEA confidence C]; TFAP2C [HOCOMOCO, PAZAR, DoRothEA confidence C]; ZBTB7A [ENCODE-proximal]

Target: KLF16
Identifier: Q9BXK1
Protein name: Krueppel-like factor 16